LOC106340617 targets
Brassica oleracea, PlantRegMap

Product: dehydration-responsive element-binding protein 2F-like
Method: promoter motif matches that lie in conserved elements or pass the FunTFBS conservation filter

Targets with a functional binding site (FunTFBS) (312):
LOC106292211, LOC106292328, LOC106292571, LOC106293105, LOC106293122, LOC106293158, LOC106293522, LOC106293725, LOC106293941, LOC106294180, LOC106294272, LOC106294297, LOC106294440, LOC106294441, LOC106294839, LOC106294889, LOC106294966, LOC106295128, LOC106295218, LOC106295283, LOC106295464, LOC106295813, LOC106295912, LOC106296435, LOC106296556,
LOC106297002, LOC106297099, LOC106297331, LOC106297396, LOC106297908, LOC106297990, LOC106298053, LOC106298116, LOC106298286, LOC106298474, LOC106298505, LOC106298695, LOC106298751, LOC106298765, LOC106299001, LOC106299134, LOC106299873, LOC106300063, LOC106300185, LOC106300223, LOC106300239, LOC106300338, LOC106300540, LOC106300761, LOC106301253,
LOC106301389, LOC106301624, LOC106301685, LOC106301961, LOC106302098, LOC106302118, LOC106302227, LOC106302393, LOC106302510, LOC106302523, LOC106303207, LOC106303261, LOC106303284, LOC106303288, LOC106303385, LOC106303577, LOC106303677, LOC106303783, LOC106303826, LOC106303921, LOC106304032, LOC106304403, LOC106304408, LOC106304562, LOC106304943,
LOC106304970, LOC106305314, LOC106305424, LOC106305443, LOC106305790, LOC106305866, LOC106305884, LOC106306121, LOC106306484, LOC106306815, LOC106306951, LOC106307165, LOC106307440, LOC106307463, LOC106307491, LOC106307571, LOC106307588, LOC106307690, LOC106307714, LOC106307759, LOC106307987, LOC106308011, LOC106308313, LOC106308728, LOC106309244,
LOC106309249, LOC106309570, LOC106309632, LOC106309659, LOC106309899, LOC106309920, LOC106310024, LOC106310185, LOC106310994, LOC106311412, LOC106311531, LOC106311664, LOC106311665, LOC106311871, LOC106311883, LOC106312037, LOC106312105, LOC106312166, LOC106312203, LOC106312251, LOC106312258, LOC106312369, LOC106312421, LOC106312559, LOC106312809,
LOC106312835, LOC106312880, LOC106312921, LOC106312947, LOC106312971, LOC106313809, LOC106314371, LOC106314889, LOC106314967, LOC106315128, LOC106315136, LOC106315213, LOC106315232, LOC106315242, LOC106315345, LOC106315458, LOC106315727, LOC106315921, LOC106315977, LOC106316205, LOC106316272, LOC106317183, LOC106317288, LOC106317343, LOC106317818,
LOC106318118, LOC106318276, LOC106318279, LOC106318422, LOC106318423, LOC106318537, LOC106318668, LOC106318681, LOC106318953, LOC106319022, LOC106319216, LOC106319513, LOC106319527, LOC106319599, LOC106319619, LOC106319730, LOC106319922, LOC106320082, LOC106320251, LOC106320422, LOC106320796, LOC106320910, LOC106321020, LOC106321310, LOC106321873,
LOC106322473, LOC106322614, LOC106322624, LOC106322694, LOC106322983, LOC106323727, LOC106323777, LOC106323848, LOC106323870, LOC106324276, LOC106324370, LOC106324589, LOC106324698, LOC106324752, LOC106325011, LOC106325187, LOC106325253, LOC106325339, LOC106325768, LOC106326149, LOC106326278, LOC106326432, LOC106326455, LOC106326558, LOC106326565,
LOC106326797, LOC106326961, LOC106327108, LOC106327169, LOC106327186, LOC106327328, LOC106327335, LOC106327465, LOC106327684, LOC106328066, LOC106328265, LOC106328421, LOC106328693, LOC106328725, LOC106329266, LOC106329482, LOC106329574, LOC106329991, LOC106330191, LOC106330290, LOC106330298, LOC106330461, LOC106330462, LOC106330540, LOC106330543,
LOC106330788, LOC106331029, LOC106331099, LOC106331149, LOC106331152, LOC106331487, LOC106331508, LOC106331633, LOC106331667, LOC106331709, LOC106331887, LOC106331917, LOC106331985, LOC106332149, LOC106332173, LOC106332180, LOC106332487, LOC106332617, LOC106332667, LOC106332990, LOC106333002, LOC106333282, LOC106333337, LOC106333609, LOC106334131,
LOC106334177, LOC106334189, LOC106334249, LOC106334388, LOC106334519, LOC106334935, LOC106335002, LOC106335165, LOC106335304, LOC106335351, LOC106335486, LOC106335501, LOC106336004, LOC106336410, LOC106336484, LOC106336606, LOC106336998, LOC106337096, LOC106337353, LOC106337375, LOC106337638, LOC106337776, LOC106337808, LOC106337883, LOC106338121,
LOC106338122, LOC106338190, LOC106338767, LOC106339388, LOC106339484, LOC106339954, LOC106340180, LOC106340203, LOC106340298, LOC106341160, LOC106341212, LOC106341252, LOC106341691, LOC106341945, LOC106342019, LOC106342319, LOC106342433, LOC106342463, LOC106343285, LOC106343463, LOC106343464, LOC106344006, LOC106344021, LOC106344026, LOC106344150,
LOC106344164, LOC106344187, LOC106344407, LOC106344497, LOC106344515, LOC106344562, LOC106344828, LOC106344881, TRNAQ-UUG, TRNAR-CCU, TRNAS-CGA, TRNAY-GUA

Targets with a motif in a conserved element (1393):
LOC106313162, LOC106335388, LOC106306321, TRNAS-AGA, LOC106330062, LOC106297012, LOC106334578, LOC106341835, LOC106312674, LOC106312374, LOC106341975, LOC106299643, LOC106342731, LOC106338328, LOC106338632, LOC106306799, LOC106292330, LOC106297785, LOC106342096, LOC106328758, LOC106304861, LOC106327955, LOC106294393, LOC106337901, LOC106328759,
LOC106327077, LOC106342412, LOC106309680, LOC106306039, LOC106343725, LOC106303375, LOC106298240, LOC106342793, LOC106320190, LOC106298967, LOC106295880, LOC106328406, LOC106300858, LOC106313504, LOC106298298, LOC106337302, LOC106293072, LOC106312506, LOC106343420, LOC106328376, LOC106307612, LOC106327952, LOC106329811, LOC106293466, LOC106311654,
LOC106303995, LOC106300016, LOC106308082, LOC106341343, LOC106322862, LOC106318215, LOC106313426, LOC106318245, LOC106331610, LOC106315548, LOC106320481, LOC106306455, LOC106326768, LOC106342598, LOC106310152, LOC106305901, LOC106329551, LOC106322596, LOC106307696, LOC106336459, LOC106332753, LOC106298304, LOC106308424, LOC106334548, LOC106300230,
LOC106336418, LOC106323271, LOC106296856, LOC106301539, LOC106318559, LOC106342091, LOC106341814, LOC106318380, LOC106305122, LOC106295971, LOC106298730, LOC106308110, LOC106317259, LOC106311267, LOC106315756, LOC106311840, LOC106333809, LOC106311246, LOC106331323, LOC106313078, LOC106293497, LOC106311021, LOC106296268, LOC106330093, LOC106334100,
LOC106318651, LOC106311565, LOC106342068, LOC106313030, LOC106309852, LOC106318525, LOC106304725, orf116, LOC106296528, LOC106318777, LOC106327291, LOC106301565, LOC106334721, LOC106315585, LOC106293628, LOC106343602, LOC106294958, LOC106337102, LOC106326203, LOC106302107, LOC106341723, LOC106300164, LOC106328229, LOC106302914, LOC106343837,
LOC106341180, LOC106336354, LOC106339474, LOC106298841, LOC106313033, LOC106308767, LOC106297867, LOC106333730, LOC106326992, LOC106295725, LOC106321153, LOC106311855, LOC106295361, LOC106335389, LOC106319762, LOC106335067, LOC106306213, LOC106333495, LOC106336315, LOC106320353, LOC106310126, LOC106312453, LOC106324594, LOC106329365, LOC106311002,
LOC106319241, LOC106292791, LOC106337008, LOC106342892, LOC106303859, LOC106312553, LOC106341904, LOC106295224, LOC106295738, LOC106301374, LOC106323033, LOC106335883, LOC106305110, LOC106327995, LOC106319861, TRNAG-CCC, LOC106333835, LOC106302011, LOC106310143, LOC106331789, LOC106343961, LOC106342697, LOC106310838, LOC106328242, LOC106306027,
LOC106340075, LOC106293648, LOC106292510, LOC106344997, LOC106296983, LOC106323074, LOC106332646, LOC106326767, LOC106331904, LOC106298469, LOC106334268, LOC106335297, LOC106307735, LOC106296961, LOC106311993, LOC106333961, LOC106327330, LOC106296368, LOC106309120, LOC106311842, LOC106294481, LOC106303423, LOC106292856, LOC106332433, LOC106319400,
LOC106334669, LOC106325963, LOC106328162, LOC106330715, LOC106343698, LOC106326091, LOC106331884, LOC106318890, LOC106317889, LOC106331579, LOC106318117, LOC106300605, LOC106314338, LOC106311944, LOC106292369, LOC106335795, LOC106320214, LOC106339162, LOC106338917, LOC106296752, LOC106313466, LOC106343297, LOC106320539, LOC106294982, LOC106295262,
LOC106322162, LOC106317828, LOC106320087, LOC106301916, LOC106331294, LOC106322685, LOC106318045, LOC106327365, LOC106308792, LOC106329673, LOC106307592, LOC106298359, LOC106332251, LOC106296518, LOC106313310, LOC106308348, LOC106299916, LOC106302055, LOC106294768, LOC106315547, LOC106318225, LOC106312145, LOC106339373, LOC106329150, LOC106331987,
LOC106300096, LOC106328811, LOC106312465, LOC106342419, LOC106312394, LOC106320215, LOC106332155, LOC106301024, LOC106336515, LOC106301613, LOC106310663, LOC106313521, LOC106306216, LOC106336175, LOC106316954, LOC106325796, LOC106332711, LOC106331147, LOC106301166, LOC106312727, LOC106334476, LOC106336499, LOC106318595, LOC106317655, LOC106309071,
LOC106308635, LOC106309639, LOC106324581, LOC106318734, LOC106295160, LOC106312242, LOC106310869, LOC106328432, LOC106319281, LOC106308083, LOC106305902, LOC106334874, LOC106315633, LOC106301711, LOC106335128, LOC106327222, LOC106300609, LOC106325591, LOC106298553, LOC106335233, LOC106307790, LOC106316786, LOC106301746, LOC106344353, LOC106342003,
LOC106294617, LOC106342546, LOC106341565, LOC106342389, LOC106294566, LOC106323319, LOC106332560, LOC106325408, LOC106327538, LOC106300455, LOC106332091, LOC106344901, LOC106295072, LOC106305156, LOC106296315, LOC106306929, LOC106295234, LOC106342183, LOC106327682, LOC106297349, LOC106336919, LOC106310439, LOC106339744, LOC106324742, LOC106313424,
LOC106328850, LOC106301978, LOC106325927, LOC106306854, LOC106342603, LOC106294662, LOC106318124, LOC106299917, LOC106318558, LOC106309187, LOC106325019, LOC106320067, LOC106313624, LOC106318762, LOC106318175, LOC106315410, LOC106319448, LOC106341713, LOC106322958, LOC106304220, LOC106305626, LOC106294765, TRNAK-UUU, LOC106319782, LOC106329787,
LOC106310770, LOC106335470, LOC106334624, LOC106319264, LOC106320681, LOC106299042, LOC106299848, LOC106299830, LOC106327098, LOC106329735, LOC106319443, LOC106306013, LOC106327761, LOC106330204, LOC106323413, LOC106337067, TRNAS-UGA, LOC106331981, LOC106318631, LOC106314179, LOC106331595, LOC106334014, LOC106306389, LOC106339567, LOC106309627,
LOC106313975, LOC106319030, LOC106302538, LOC106341200, LOC106305930, LOC106334910, LOC106303754, LOC106326943, LOC106344980, LOC106293810, LOC106309377, LOC106311723, LOC106329501, LOC106342619, LOC106316433, LOC106326844, LOC106321224, LOC106331769, LOC106300422, LOC106308954, LOC106325707, LOC106292445, LOC106306291, LOC106342359, LOC106338945,
LOC106300962, LOC106313267, LOC106301281, LOC106296344, LOC106303306, LOC106333149, LOC106312228, LOC106292807, LOC106313048, LOC106292924, LOC106307731, LOC106322586, LOC106325380, LOC106300953, LOC106308911, LOC106323692, LOC106344127, LOC106307370, LOC106317925, LOC106331539, LOC106305769, LOC106318592, LOC106321745, LOC106312414, LOC106327673,
LOC106304035, LOC106334989, LOC106310592, LOC106332030, LOC106325645, LOC106322644, LOC106311286, LOC106328595, LOC106336610, LOC106301592, LOC106329176, LOC106341369, LOC106309936, LOC106336223, LOC106303863, LOC106306626, LOC106316594, LOC106327213, LOC106326399, LOC106292965, LOC106333744, LOC106337921, LOC106340615, LOC106295405, LOC106335087,
LOC106317590, LOC106301161, LOC106308811, LOC106306022, LOC106335533, LOC106307445, LOC106304708, LOC106316268, LOC106297957, LOC106296412, LOC106343509, LOC106307005, LOC106306590, LOC106306955, LOC106337979, LOC106318477, LOC106314637, LOC106293488, LOC106328492, LOC106300739, LOC106319219, LOC106301713, LOC106302727, LOC106312655, LOC106296043,
LOC106317408, LOC106318912, LOC106296662, LOC106319071, LOC106300216, LOC106323594, LOC106303093, LOC106342166, LOC106307723, LOC106343163, LOC106298194, LOC106310255, LOC106333359, LOC106318478, LOC106306605, LOC106307643, LOC106314599, LOC106312430, LOC106338170, LOC106297333, LOC106323047, LOC106318059, LOC106308771, LOC106344192, LOC106312201,
LOC106309476, LOC106318199, LOC106337475, LOC106327524, LOC106335701, LOC106312484, LOC106303325, LOC106334895, LOC106312372, LOC106308753, LOC106298877, LOC106338976, LOC106326921, LOC106303728, LOC106303210, LOC106338644, LOC106303007, LOC106328919, LOC106341865, LOC106319707, LOC106337272, LOC106339283, LOC106340323, LOC106340175, LOC106300497,
LOC106336791, LOC106328825, LOC106305643, LOC106327821, LOC106318677, LOC106304633, LOC106312702, LOC106310742, LOC106335421, LOC106313879, LOC106334962, LOC106298099, LOC106296631, LOC106308406, LOC106312543, LOC106337511, LOC106319764, LOC106324723, LOC106312958, LOC106328042, LOC106335860, LOC106298407, LOC106320014, LOC106307756, LOC106319799,
LOC106312959, LOC106295138, LOC106295849, LOC106318239, LOC106300942, LOC106293256, LOC106342540, LOC106305142, LOC106319316, LOC106312423, LOC106312318, LOC106300904, LOC106306114, LOC106339284, LOC106308548, LOC106296357, LOC106310443, LOC106296691, LOC106299506, LOC106337461, LOC106328437, LOC106328600, LOC106308325, LOC106338802, LOC106343248,
LOC106340068, LOC106317773, LOC106324226, LOC106315798, LOC106297387, LOC106315748, LOC106329934, LOC106311927, LOC106333030, LOC106332236, LOC106325708, LOC106334147, LOC106293374, LOC106309540, LOC106312615, LOC106325851, LOC106296427, LOC106299777, LOC106342510, LOC106334784, LOC106295875, LOC106295413, LOC106292964, LOC106315717, LOC106300740,
LOC106318402, LOC106332987, LOC106313083, LOC106344386, LOC106339398, LOC106329528, LOC106317084, LOC106319093, LOC106320021, LOC106294479, LOC106297903, LOC106330169, LOC106296881, LOC106318231, LOC106318746, LOC106316078, LOC106328755, LOC106307883, LOC106300241, LOC106295195, LOC106299784, LOC106336598, LOC106307277, LOC106325255, LOC106307865,
LOC106341898, LOC106315416, LOC106333454, LOC106314217, LOC106327585, LOC106314714, LOC106311567, LOC106310384, LOC106333185, LOC106339382, LOC106329315, LOC106298295, LOC106293208, LOC106316094, LOC106326301, LOC106317544, LOC106325793, LOC106337402, LOC106315803, LOC106311769, LOC106294664, LOC106332776, LOC106337822, LOC106336153, LOC106330924,
LOC106296843, LOC106326437, LOC106332915, LOC106323301, LOC106299821, LOC106292968, nad1, LOC106304961, LOC106341861, LOC106306473, LOC106311547, LOC106337146, LOC106328283, LOC106334452, LOC106295387, LOC106324333, LOC106296508, LOC106295882, LOC106307751, LOC106328416, LOC106344592, LOC106342488, LOC106312077, LOC106305624, LOC106327959,
LOC106319298, LOC106322442, LOC106315567, LOC106310856, LOC106319803, LOC106341096, LOC106326906, LOC106311481, LOC106296489, LOC106317176, LOC106312130, LOC106335114, LOC106303705, LOC106305152, LOC106343666, LOC106337527, LOC106318418, LOC106318125, LOC106292519, LOC106296463, LOC106319046, LOC106319266, LOC106337324, LOC106307957, LOC106310782,
LOC106296491, LOC106297545, LOC106336078, LOC106312683, LOC106302743, LOC106324358, LOC106337307, TRNAV-AAC, LOC106298467, LOC106293015, LOC106313141, LOC106316398, LOC106313952, LOC106303258, LOC106334489, LOC106317926, LOC106337938, LOC106329202, LOC106315744, LOC106316966, LOC106319229, LOC106304957, LOC106336010, LOC106301441, LOC106338946,
LOC106340843, LOC106334312, LOC106313229, LOC106320733, LOC106321815, LOC106296219, LOC106323663, LOC106296552, LOC106328097, LOC106339495, LOC106339437, LOC106319426, LOC106295905, LOC106310003, LOC106335163, LOC106318417, LOC106311880, LOC106307619, LOC106293711, LOC106309416, LOC106305535, LOC106307721, LOC106339364, LOC106332200, LOC106333658,
LOC106344008, LOC106325137, LOC106340539, LOC106328011, LOC106293902, LOC106343849, LOC106294980, LOC106307222, LOC106317621, LOC106332429, LOC106317067, LOC106330680, LOC106312557, LOC106318089, LOC106329535, LOC106301790, LOC106301247, LOC106300580, LOC106318999, LOC106300817, LOC106341491, LOC106320078, LOC106333167, LOC106331230, LOC106321863,
LOC106296790, LOC106329615, LOC106301921, LOC106336830, LOC106303732, LOC106334091, LOC106308275, LOC106293031, LOC106326088, LOC106324511, LOC106319282, LOC106336048, LOC106335247, LOC106335403, LOC106300926, LOC106315384, LOC106335080, LOC106342604, LOC106336023, LOC106317873, LOC106307853, LOC106317935, LOC106301840, TRNAR-ACG, LOC106318025,
LOC106312817, LOC106326766, LOC106296178, LOC106333057, LOC106306149, LOC106342745, LOC106301241, LOC106342383, LOC106333696, LOC106296708, LOC106298178, LOC106334282, LOC106300254, LOC106302397, LOC106343588, TRNAC-GCA, LOC106331083, LOC106343164, LOC106333959, LOC106307490, LOC106300576, LOC106313673, LOC106303730, LOC106310654, LOC106331629,
LOC106318584, LOC106318526, LOC106318349, LOC106300023, LOC106313601, LOC106335841, LOC106344850, LOC106318550, LOC106294558, LOC106317977, LOC106315946, LOC106333825, LOC106323816, LOC106293891, LOC106318036, LOC106305900, LOC106338768, LOC106306364, LOC106308701, LOC106343641, LOC106337471, LOC106311126, LOC106315857, LOC106312220, LOC106293846,
LOC106300460, LOC106293076, LOC106313385, LOC106317895, LOC106318308, LOC106318521, LOC106295760, LOC106310705, LOC106312563, LOC106337298, LOC106292846, LOC106337472, LOC106329473, LOC106343915, LOC106309766, LOC106333859, LOC106337720, LOC106318897, LOC106300303, LOC106317726, LOC106294657, LOC106341543, LOC106342639, LOC106315768, LOC106312413,
LOC106312656, LOC106307166, LOC106332755, LOC106312083, LOC106309809, LOC106312292, TRNAW-CCA, LOC106340496, LOC106295520, LOC106336272, TRNAN-GUU, LOC106292564, LOC106317338, LOC106297003, LOC106343147, LOC106313297, LOC106294352, LOC106298587, LOC106295197, LOC106344333, LOC106309671, LOC106309992, LOC106344568, LOC106342407, LOC106319333,
LOC106300217, LOC106312686, LOC106301425, LOC106305864, LOC106308619, LOC106336016, LOC106295374, LOC106342494, LOC106320135, LOC106317394, LOC106306759, LOC106293704, LOC106342528, LOC106342634, LOC106315608, LOC106323649, LOC106295357, LOC106297766, LOC106296787, LOC106318361, LOC106335334, LOC106330267, LOC106312637, LOC106295144, LOC106298459,
LOC106309768, LOC106315442, LOC106320483, LOC106318189, LOC106306198, LOC106342015, LOC106338915, LOC106321545, LOC106301568, LOC106312460, LOC106340431, LOC106340080, LOC106301991, LOC106292781, LOC106324913, LOC106321272, LOC106327745, LOC106317125, LOC106332820, LOC106342673, LOC106315813, LOC106304077, LOC106319210, LOC106332801, LOC106309170,
LOC106340511, LOC106328077, LOC106309577, LOC106320960, LOC106331569, LOC106305575, LOC106340959, LOC106317724, LOC106328296, LOC106303148, LOC106300899, LOC106343695, LOC106304129, LOC106340636, LOC106304932, LOC106326640, LOC106331276, LOC106308420, LOC106335692, LOC106327820, LOC106340338, LOC106313071, LOC106296775, LOC106305688, LOC106303311,
LOC106326668, LOC106312019, LOC106313960, LOC106318237, LOC106301656, LOC106292867, LOC106343617, LOC106322447, LOC106292795, TRNAP-UGG, LOC106295513, LOC106306069, LOC106299530, LOC106308157, LOC106313022, LOC106344456, LOC106338579, LOC106336785, LOC106308143, LOC106328188, LOC106309911, LOC106314937, LOC106341802, LOC106340543, LOC106294150,
LOC106313008, LOC106296855, LOC106318567, LOC106308346, LOC106315507, LOC106324933, LOC106317633, LOC106298525, LOC106337477, LOC106317063, LOC106294774, LOC106325671, LOC106338597, LOC106326932, LOC106337701, LOC106295356, LOC106341440, LOC106317054, LOC106292596, LOC106325859, LOC106318819, LOC106309792, LOC106303862, LOC106331547, LOC106295826,
LOC106312357, LOC106335309, LOC106344570, LOC106304306, LOC106335516, LOC106307653, LOC106342587, LOC106336234, LOC106343109, LOC106329483, LOC106319923, LOC106301114, LOC106300453, LOC106327295, LOC106344924, LOC106341884, LOC106306466, LOC106316726, LOC106326839, TRNAD-GUC, LOC106320587, LOC106309667, LOC106337680, LOC106329325, LOC106319319,
LOC106319156, LOC106312906, LOC106328774, LOC106311741, LOC106334195, LOC106337820, LOC106317213, trnK, LOC106296318, LOC106311189, LOC106323619, LOC106315406, LOC106330452, LOC106335912, LOC106319540, LOC106333517, LOC106344272, LOC106334536, LOC106334850, LOC106333870, LOC106313108, LOC106315569, LOC106316092, LOC106339544, LOC106332254,
LOC106319038, LOC106299267, LOC106303565, LOC106339120, LOC106331237, LOC106323818, LOC106326962, LOC106318100, LOC106331760, LOC106299178, LOC106334491, LOC106316221, LOC106343515, LOC106334300, LOC106332192, LOC106344878, LOC106306661, LOC106311933, LOC106324655, LOC106292804, LOC106333180, LOC106323441, LOC106343487, LOC106295603, LOC106344015,
LOC106314535, LOC106311936, LOC106302232, LOC106334898, LOC106342888, LOC106309534, LOC106306913, LOC106318865, LOC106301344, LOC106328010, LOC106312635, LOC106318371, LOC106316825, LOC106299217, LOC106328305, LOC106301333, LOC106308708, LOC106337111, orf101e, LOC106311926, LOC106294637, LOC106332834, LOC106333939, LOC106341093, LOC106339026,
LOC106319357, LOC106334584, LOC106320103, LOC106316906, LOC106299329, LOC106306870, LOC106295172, LOC106334846, LOC106317845, LOC106336111, LOC106342951, LOC106311364, LOC106307410, LOC106307948, LOC106297767, LOC106342275, LOC106296077, LOC106305898, LOC106293780, LOC106302748, LOC106339810, LOC106306371, LOC106307468, LOC106295972, LOC106295147,
LOC106313381, LOC106298566, LOC106332285, LOC106294401, LOC106319311, LOC106334965, LOC106336504, LOC106324603, LOC106335825, LOC106296972, LOC106296233, TRNAS-GCU, LOC106344044, LOC106326901, LOC106295791, LOC106332342, LOC106304186, LOC106313628, LOC106333358, LOC106298674, LOC106305651, LOC106313392, LOC106326369, LOC106300507, LOC106329807,
LOC106343086, LOC106328320, LOC106312504, LOC106312300, LOC106311367, TRNAL-AAG, LOC106316251, LOC106310074, LOC106336513, LOC106312657, LOC106308990, LOC106311968, LOC106328380, LOC106340561, LOC106331259, LOC106310558, LOC106318035, LOC106326459, LOC106292675, LOC106318973, LOC106318954, LOC106316203, LOC106295181, LOC106294753, LOC106343002,
LOC106307016, TRNAM-CAU, LOC106328436, LOC106293584, LOC106341769, LOC106331490, LOC106318228, LOC106336655, LOC106336566, LOC106319024, LOC106308059, LOC106323199, LOC106310059, LOC106309284, LOC106315377, LOC106327377, LOC106292496, LOC106318932, LOC106330058, LOC106310066, LOC106344081, LOC106313887, LOC106343715, LOC106311378, LOC106309579,
LOC106334719, LOC106322858, LOC106301467, LOC106298204, LOC106324028, LOC106296254, LOC106318662, LOC106326990, LOC106304601, LOC106313206, LOC106341773, LOC106329367, LOC106326014, LOC106308427, LOC106341960, LOC106332146, LOC106307391, LOC106318158, LOC106331264, LOC106293872, LOC106300111, LOC106298533, LOC106336110, LOC106320108, LOC106338640,
LOC106309608, LOC106310765, LOC106333075, LOC106341245, LOC106334090, LOC106294098, LOC106308320, LOC106293390, LOC106334756, LOC106338353, LOC106312319, LOC106294595, LOC106310790, LOC106341079, LOC106301602, LOC106319754, LOC106307631, LOC106336383, LOC106305762, LOC106334304, LOC106336816, LOC106323569, LOC106324880, LOC106340604, LOC106337236,
LOC106304414, LOC106303896, LOC106318880, LOC106326469, LOC106311274, LOC106306629, LOC106323094, LOC106327339, LOC106339817, LOC106293924, LOC106330217, LOC106315869, LOC106296580, LOC106329007, LOC106318073, LOC106336129, LOC106327075, LOC106330390, LOC106318119, LOC106315897, LOC106342637, LOC106337447, LOC106313756, LOC106328257, LOC106306808,
LOC106316208, TRNAA-AGC, LOC106296831, LOC106344019, LOC106320863, LOC106294776, LOC106313222, LOC106292433, LOC106313049, TRNAG-GCC, LOC106306588, LOC106332067, LOC106326972, LOC106303512, LOC106319781, LOC106327660, TRNAH-GUG, LOC106343252, LOC106334368, LOC106328460, LOC106342029, LOC106315841, LOC106335184, LOC106334460, LOC106331388,
LOC106302644, LOC106294698, LOC106297083, LOC106300319, LOC106313817, LOC106320649, LOC106342824, LOC106294520, LOC106307429, LOC106334655, LOC106296394, LOC106297298, LOC106315686, LOC106326494, LOC106334010, LOC106292196, LOC106310071, LOC106342936, LOC106304342, LOC106307079, LOC106298209, LOC106300117, LOC106311085, LOC106317210, LOC106335726,
LOC106329700, LOC106312263, LOC106300586, LOC106308148, LOC106293793, LOC106309814, LOC106305874, LOC106311500, LOC106294870, LOC106293938, orf115b, LOC106341741, LOC106319370, LOC106318994, LOC106304079, LOC106338880, LOC106327025, LOC106339337, LOC106311992, LOC106304114, LOC106297010, LOC106338037, LOC106293395, LOC106318250, LOC106306728,
LOC106312325, LOC106340150, LOC106332112, LOC106307871, LOC106328438, LOC106296232, LOC106316853, LOC106311487, LOC106315868, LOC106339334, LOC106314043, TRNAQ-CUG, LOC106305989, LOC106335500, LOC106312110, LOC106319036, LOC106293003, LOC106344928
